# Photosynthesis > photophosphorylation > photosystem II > assembly > regulatory protein (Psb28)

Organism: Carpinus fangiana
Source: MapMan bin assignment (PLAZA 5.0)

Genes assigned to this bin (1):
- Cfa002488

Identifier: 1.1.1.3.9
Parent bin: Photosynthesis > photophosphorylation > photosystem II > assembly
